Organism: Mucilaginibacter oryzae. Proteins placed by automatic annotation (unreviewed entries).

Sub-pathway: UDP from UMP (UMPK route)
Step 1 of 1: UMP kinase (EC 2.7.4.22). Genes: pyrH (LX99_00829, A0A316HJM6)
  UMP + ATP = UDP + ADP [RHEA:24400]

Sub-pathway: CTP from UDP
Step 2 of 2: CTP synthase (glutamine hydrolyzing) (EC 6.3.4.2). Genes: pyrG (LX99_01906, A0A316HC15)
  UTP + L-glutamine + ATP + H2O = CTP + L-glutamate + ADP + phosphate + 2 H(+) [RHEA:26426]
  L-glutamine + H2O = L-glutamate + NH4(+) [RHEA:15889]
  UTP + NH4(+) + ATP = CTP + ADP + phosphate + 2 H(+) [RHEA:16597]

Pathway: CTP biosynthesis via de novo pathway (pyrimidine metabolism) in Mucilaginibacter oryzae.
